1032071.3 (emmamglass/PATHGENN): Lysine biosynthesis
Organism: Arcobacter thermotolerans D2610
13 reactions and 16 genes.
The model file names no subsystems; reactions are grouped by the subsystem or pathway that their identifiers have in BiGG, VMH, KEGG or MetaCyc, so a group may be only a fragment of its pathway.
Gene identifiers with a prefix, such as pws:A7983_01480, appear to be sequence matches in KEGG and can belong to other species.

1. N-Succinyl-LL-2,6-diaminoheptanedioate amidohydrolase, EC 3.5.1.18
   N-Succinyl-L-2,6-diaminopimelate + H2O <=> LL-2,6-Diaminopimelate + Succinate  (cytosol)
   Genes: pws:A7983_01480

2. Ll-Dap Aminotransferase, EC 2.6.1.83
   2-Oxoglutarate + LL-2,6-Diaminopimelate => H2O + L-Glutamate + H+ + tetrahydrodipicolinate  (cytosol)
   Genes: pft:JBW_01008

3. 2-Aminoadipic Aminotransferase, EC 2.6.1.39
   L-2-Aminoadipate + 2-Oxoglutarate <=> 2-Oxoadipate + L-Glutamate  (cytosol)
   Genes: ask:EI285_01480

4. N-Succinyl-L-2,6-Diaminoheptanedioate:2-Oxoglutarate Amino-Transferase, EC 2.6.1.17
   N-Succinyl-L-2,6-diaminopimelate + 2-Oxoglutarate <=> L-Glutamate + N-Succinyl-L-2-amino-6-oxopimelate  (cytosol)
   Genes: abu:Abu_1468 or acre:ACRYA_1907

5. Succinyl-Coa:2,3,4,5-Tetrahydropyridine-2,6-Dicarboxylate N-Succinyltransferase, EC 2.3.1.117
   Succinyl-CoA + tetrahydrodipicolinate + H2O <=> N-Succinyl-L-2-amino-6-oxopimelate + CoA  (cytosol)
   Genes: acre:ACRYA_1174

6. (S)-2,3,4,5-tetrahydropyridine-2,6-dicarboxylate:NAD(P)+ oxidoreductase, EC 1.3.1.26
   NAD + tetrahydrodipicolinate <=> Dihydrodipicolinate + NADH + H+  (cytosol)
   Genes: acre:ACRYA_1702

7. (S)-2,3,4,5-tetrahydropyridine-2,6-dicarboxylate:NAD(P)+ oxidoreductase, EC 1.3.1.26
   NADP + tetrahydrodipicolinate <=> NADPH + H+ + Dihydrodipicolinate  (cytosol)
   Genes: acre:ACRYA_1702

8. DAPE, EC 5.1.1.7
   LL-2,6-Diaminopimelate <=> meso-2,6-Diaminopimelate  (cytosol)

9. meso-2,6-diaminoheptanedioate:NADP+ oxidoreductase (deaminating), EC 1.4.1.16
   meso-2,6-Diaminopimelate + H2O + NADP <=> L-2-Amino-6-oxopimelate + NADPH + NH3 + H+  (cytosol)
   Genes: acre:ACRYA_1021

10. DAP-decarboxylase, EC 4.1.1.20
   H+ + meso-2,6-Diaminopimelate => L-Lysine + CO2  (cytosol)
   Genes: acre:ACRYA_1742

11. N6-(L-1,3-Dicarboxypropyl)-L-Lysine:Nad+ Oxidoreductase (L-Lysine-Forming), EC 1.5.1.7
   Saccharopine + H2O + NAD <=> NADH + 2-Oxoglutarate + L-Lysine + H+  (cytosol)
   Genes: acre:ACRYA_2009 or ask:EI285_07265

12. Udp-N-Acetylmuramoyl-L-Alanyl-D-Glutamate:(L)-Meso-2,6-Diaminoheptanedioate Gamma-Ligase (Adp-Forming), EC 6.3.2.13
   ATP + meso-2,6-Diaminopimelate + UDP-N-acetylmuramoyl-L-alanyl-D-glutamate => UDP-N-acetylmuramoyl-L-alanyl-D-gamma-glutamyl-meso-2-6-diaminopimelate + ADP + Phosphate + H+  (cytosol)
   Genes: acre:ACRYA_1463

13. UDP-N-acetylmuramoyl-L-alanyl-D-glutamyl-meso-2,6-diaminopimeloyl-D-alanyl-D-alanine synthetase, EC 6.3.2.10, 6.3.2.15
   Ala-Ala + UDP-N-acetylmuramoyl-L-alanyl-D-gamma-glutamyl-meso-2-6-diaminopimelate + ATP <=> UDP-N-acetylmuramoyl-L-alanyl-D-glutamyl-6-carboxy-L-lysyl-D-alanyl- D-alanine + ADP + Phosphate + H+  (cytosol)
   Genes: kim:G3T16_04170 or hmo:HM1_1592 or acre:ACRYA_0624 or halk:CUU95_12670

Genes: acre:ACRYA_1174, acre:ACRYA_1021, kim:G3T16_04170, hmo:HM1_1592, acre:ACRYA_0624, halk:CUU95_12670, acre:ACRYA_1702, ask:EI285_01480, acre:ACRYA_1742, abu:Abu_1468, acre:ACRYA_1907, pws:A7983_01480, acre:ACRYA_2009, ask:EI285_07265, acre:ACRYA_1463, pft:JBW_01008